A KEGG organism pathway
Organism: Caulobacter mirabilis (Prokaryotes > Bacteria > Alphaproteobacteria > Caulobacter)
The steps and any description are KEGG's general ones. This genome's genes are matched to them by orthology.

Interactions and regulation (reference wiring, genes placed by orthology):
- Key: -> activation, -| inhibition, => induced expression, =| repressed expression, --- binding, -+- dissociation, ..> indirect effect, -/- lost interaction, ... state change.
- CSW64_06560 [aspartyl protease family protein] -> CSW64_15070 [podJ]
- CSW64_15070 [podJ] --- CSW64_06935 [pleC]
- CSW64_06935 [pleC] -> CSW64_09650 [pleD] (phosphorylation)
- CSW64_06935 [pleC] -| CSW64_09645 [divK] (dephosphorylation)
- CSW64_06935 [pleC] --- CSW64_05845 [divJ]
- CSW64_09645 [divK] -| CSW64_05950 [cckA]
- CSW64_05950 [cckA] -> CSW64_00355 [chpT] (phosphorylation)
- CSW64_00355 [chpT] -> CSW64_05080 [ctrA] (phosphorylation)
- CSW64_00355 [chpT] -| CSW64_02335 [cpdR] (phosphorylation)
- CSW64_05080 [ctrA] => CSW64_09645 [divK]; CSW64_16705 [hfaA]; CSW64_16020 [ftsQ]; CSW64_16010 [ftsZ]; ftsA; ftsW; murG; CSW64_04580 [ccrM]; CSW64_03920 [flp]/CSW64_00215 [flp]; CSW64_09650 [pleD]; CSW64_12435 [dgcB]; CSW64_02985 [rcdA]
- CSW64_05080 [ctrA] =| CSW64_15070 [podJ]
- CSW64_05845 [divJ] -> CSW64_09645 [divK]; CSW64_09650 [pleD] (phosphorylation)
- CSW64_00940 [dnaA] => CSW64_16835 [gcrA]; CSW64_15070 [podJ]; CSW64_12960 [dnaB]
- CSW64_16835 [gcrA] => CSW64_05080 [ctrA]; CSW64_15070 [podJ]; CSW64_06935 [pleC]
- CSW64_16835 [gcrA] =| CSW64_12960 [dnaB]
- CSW64_12030 [lon] -| CSW64_04580 [ccrM]
- the complex of clpP + CSW64_12140 [clpX] -| CSW64_05080 [ctrA]
- the complex of clpP + CSW64_12140 [clpX] -| CSW64_02335 [cpdR]

Genes:
- CSW64_00940: chromosomal replication initiator protein DnaA [K02313]
- CSW64_12960: replicative DNA helicase [K02314; EC 5.6.2.3]
- CSW64_16835: GcrA cell cycle regulator [K13583]
- CSW64_05080: DNA-binding response regulator [K13584]
- CSW64_04580: modification methylase [K13581; EC 2.1.1.72]
- CSW64_12030: endopeptidase La [K01338; EC 3.4.21.53]
- CSW64_16010: cell division protein FtsZ [K03531]
- CSW64_16020: cell division protein FtsQ [K03589]
- ftsA (CSW64_16015): cell division protein FtsA [K03590]
- ftsW (CSW64_16065): putative lipid II flippase FtsW [K03588; EC 2.4.99.28]
- murG (CSW64_16060): undecaprenyldiphospho-muramoylpentapeptide beta-N-acetylglucosaminyltransferase [K02563; EC 2.4.1.227]
- CSW64_16705: endonuclease [K13585]
- CSW64_15070: Localization factor PodJS [K13582]
- CSW64_06560: TIGR02281 family clan AA aspartic protease [K06985]
- CSW64_10680: RIP metalloprotease RseP [K11749; EC 3.4.24.-]
- CSW64_06935: ATPase [K07716; EC 2.7.13.3]
- CSW64_05845: two-component sensor histidine kinase [K11357; EC 2.7.13.3]
- CSW64_09645: two-component system response regulator [K11443]
- CSW64_05950: hybrid sensor histidine kinase/response regulator [K13587; EC 2.7.13.3]
- CSW64_00355: histidine phosphotransferase [K13588]
- CSW64_02335: response regulator [K13589]
- CSW64_12140: ATP-dependent Clp protease ATP-binding subunit ClpX [K03544]
- clpP (CSW64_12155): ATP-dependent Clp protease proteolytic subunit [K01358; EC 3.4.21.92]
- CSW64_09650: PleD family two-component system response regulator [K02488; EC 2.7.7.65]
- CSW64_12435: GGDEF domain-containing protein [K13590; EC 2.7.7.65]
- CSW64_11735: GGDEF domain-containing protein [K13591]
- CSW64_02985: regulator of CtrA degradation rcdA [K13592]
- CSW64_18915: diguanylate phosphodiesterase [K13593]
- CSW64_03920: Flp family type IVb pilin [K02651]
- CSW64_00215: Flp family type IVb pilin [K02651]

The pathway described above: Cell cycle - Caulobacter - Caulobacter mirabilis
KEGG pathway cmb04112
Class: Cellular Processes > Cell growth and death

Cell cycle progression of Caulobacter crescentus is implemented by an elaborate transcriptional regulatory network. During the life cycle, Caulobacter divides asymmetrically producing two distinct cell types with specialized development programs. The sessile stalked cell immediately initiates a new round of division cycle, whereas the motile swarmer cell remains in the G1 phase for a defined interval before differentiating into the stalked cell and entering into the S phase. The division process is centered around three master regulator proteins, DnaA, GcrA, and CtrA. DnaA and GcrA together drive the synthesis of proteins needed to complete DNA replication. CtrA controls the transcription of a diverse group of genes, which are required for essential morphological, metabolic, and cell cycle events.
